Riboflavin/FAD biosynthesis in Candidatus Nitrotoga arctica 6680

Genome GCF_918378365.1 (Betaproteobacteria); 7 of 12 orthologous groups present.

- ribA, GTP cyclohydrolase II (COG0807; EC 3.5.4.25): MKZ32_RS14200 (WP_239797857.1, 364 aa)
  GTP + 4 H2O = 2,5-diamino-6-hydroxy-4-(5-phosphoribosylamino)-pyrimidine + formate + 2 phosphate + 3 H(+)
- RibD1, Diaminohydroxyphosphoribosylaminopyrimidine deaminase (COG0117; EC 3.5.4.26): MKZ32_RS14190 (WP_239797855.1, 370 aa)
  2,5-diamino-6-hydroxy-4-(5-phosphoribosylamino)-pyrimidine + H2O + H(+) = 5-amino-6-(5-phospho-D-ribosylamino)uracil + NH4(+)
- RibD2, 5-amino-6-(5-phosphoribosylamino)uracil reductase (COG1985; EC 1.1.1.193): MKZ32_RS14190 (WP_239797855.1, 370 aa)
  5-amino-6-(5-phospho-D-ribitylamino)uracil + NADP(+) = 5-amino-6-(5-phospho-D-ribosylamino)uracil + NADPH + H(+)
- RibB, 3,4-dihydroxy-2-butanone 4-phosphate synthase (COG0108; EC 4.1.99.12): MKZ32_RS14200 (WP_239797857.1, 364 aa)
  D-ribulose 5-phosphate = (2S)-2-hydroxy-3-oxobutyl phosphate + formate + H(+)
- RibE, 6,7-dimethyl-8-ribityllumazine synthase (COG0054; EC 2.5.1.78): MKZ32_RS14205 (WP_239797858.1, 150 aa)
  (2S)-2-hydroxy-3-oxobutyl phosphate + 5-amino-6-(D-ribitylamino)uracil = 6,7-dimethyl-8-(1-D-ribityl)lumazine + phosphate + 2 H2O + H(+)
- RibC, Riboflavin synthase (COG0307; EC 2.5.1.9): MKZ32_RS14195 (WP_239797856.1, 196 aa)
  2 6,7-dimethyl-8-(1-D-ribityl)lumazine + H(+) = 5-amino-6-(D-ribitylamino)uracil + riboflavin
- RibF1, FAD synthase (COG0196; EC 2.7.7.2): MKZ32_RS07695 (WP_239796748.1, 308 aa)
  FMN + ATP + H(+) = FAD + diphosphate
Not found in this genome: gch3 (COG2429), ArfB (COG1402), RibCA (COG1731), RifK (COG1339), RibL (COG0615)
